L-leucine biosynthesis in Micrococcus endophyticus

Class: Amino-acid biosynthesis. Proteins placed by automatic annotation (unreviewed entries).

Sub-pathway: L-leucine from 3-methyl-2-oxobutanoate
Step 1 of 4: 2-isopropylmalate synthase (EC 2.3.3.13). Genes: leuA (HDA33_000639, A0A7W9JHL7)
  3-methyl-2-oxobutanoate + acetyl-CoA + H2O = (2S)-2-isopropylmalate + CoA + H(+) [RHEA:21524]
Step 2 of 4: 3-isopropylmalate dehydratase (EC 4.2.1.33). Genes: leuD (HDA33_000988, A0A4Y8ZND2), leuC (HDA33_000989, A0A7W9JIA9)
  (2R,3S)-3-isopropylmalate = (2S)-2-isopropylmalate [RHEA:32287]
Step 4 of 4: branched-chain-amino-acid transaminase (EC 2.6.1.42). Genes: HDA33_001001 (A0A7W9JID3)
  L-valine + 2-oxoglutarate = 3-methyl-2-oxobutanoate + L-glutamate [RHEA:24813]
  L-isoleucine + 2-oxoglutarate = (S)-3-methyl-2-oxopentanoate + L-glutamate [RHEA:24801]
  L-leucine + 2-oxoglutarate = 4-methyl-2-oxopentanoate + L-glutamate [RHEA:18321]
